Organism: Trochodendron aralioides
Source: MapMan bin assignment (PLAZA 5.0)

Subgroup 1 (4):
TAR365G0061, TAR374G1589, TAR633G0922, TAR636G3268

SMU complex (4):
TAR626G1635, TAR375G0910, TAR383G0334, TAR374G0778

Subgroup 3 (7):
TAR362G1256, TAR369G1016, TAR633G1370, TAR633G1703, TAR633G1837, TAR636G1482, TAR636G2521

Subgroup 4 (5):
TAR375G0524, TAR374G1300, TAR374G0844, TAR629G0194, TAR375G1030

Subgroup 5 (4):
TAR622G1121, TAR629G1957, TAR383G0175, TAR374G0412

Subgroup 6 (4):
TAR375G0384, TAR623G1333, TAR633G0383, TAR636G0593

Subgroup 7 (4):
TAR636G0010, TAR381G1527, TAR374G1327, TAR375G0114

Subgroup 8 (5):
TAR374G0160, TAR375G0118, TAR375G0337, TAR622G0930, TAR629G3422

Regulatory kinase (2):
TAR374G1521, TAR622G0556

Subgroup 10 (3):
TAR636G1082, TAR365G0593, TAR636G3034

MapMan bin: RNA processing > pre-mRNA splicing > spliceosome-associated non-snRNP factor activities
Identifier: 16.2.6
Parent bin: RNA processing > pre-mRNA splicing
Child terms with annotated genes: RNA processing > pre-mRNA splicing > spliceosome-associated non-snRNP factor activities > splicing factor (SR30/34) (4); RNA processing > pre-mRNA splicing > spliceosome-associated non-snRNP factor activities > SMU splicing factor complex (4); RNA processing > pre-mRNA splicing > spliceosome-associated non-snRNP factor activities > splicing factor (SCL28/30/33) (7); RNA processing > pre-mRNA splicing > spliceosome-associated non-snRNP factor activities > splicing factor (RS31/40/41) (5); RNA processing > pre-mRNA splicing > spliceosome-associated non-snRNP factor activities > splicing factor (RSZ21/22) (4); RNA processing > pre-mRNA splicing > spliceosome-associated non-snRNP factor activities > splicing factor (RSZ32/33) (4); RNA processing > pre-mRNA splicing > spliceosome-associated non-snRNP factor activities > splicing factor (NSR) (4); RNA processing > pre-mRNA splicing > spliceosome-associated non-snRNP factor activities > splicing factor (PTB) (5); RNA processing > pre-mRNA splicing > spliceosome-associated non-snRNP factor activities > splicing regulatory kinase (PRP4K) (2); RNA processing > pre-mRNA splicing > spliceosome-associated non-snRNP factor activities > splicing factor (SLU7) (3)
